Lanosterol biosynthesis in Sistotremastrum suecicum HHB10207 ss-3

Class: Terpene metabolism. Proteins placed by automatic annotation (unreviewed entries).

Sub-pathway: lanosterol from farnesyl diphosphate
Step 1 of 3: squalene synthase (EC 2.5.1.21). Genes: SISSUDRAFT_1006891 (A0A166BXU1)
  2 (2E,6E)-farnesyl diphosphate + NADPH + H(+) = squalene + 2 diphosphate + NADP(+) [RHEA:32295]
  2 (2E,6E)-farnesyl diphosphate + NADH + H(+) = squalene + 2 diphosphate + NAD(+) [RHEA:32299]
Step 2 of 3: squalene monooxygenase (EC 1.14.14.17). Genes: SISSUDRAFT_991208 (A0A166A3B5)
  squalene + reduced [NADPH--hemoprotein reductase] + O2 = (S)-2,3-epoxysqualene + oxidized [NADPH--hemoprotein reductase] + H2O + H(+) [RHEA:25282]
